Tetrahydrofolate biosynthesis in Pseudoxanthomonas broegbernensis

Class: Cofactor biosynthesis. Proteins placed by automatic annotation (unreviewed entries).

Sub-pathway: 2-amino-4-hydroxy-6-hydroxymethyl-7,8-dihydropteridine diphosphate from 7,8-dihydroneopterin triphosphate
Step 3 of 4: dihydroneopterin aldolase (EC 4.1.2.25); 7,8-dihydroneopterin epimerase (EC 5.1.99.8). Genes: folB (B1992_13085, A0A7V8K6F9)
  7,8-dihydroneopterin = 6-hydroxymethyl-7,8-dihydropterin + glycolaldehyde [RHEA:10540]
  7,8-dihydroneopterin = 7,8-dihydromonapterin [RHEA:45328]

Sub-pathway: 7,8-dihydrofolate from 2-amino-4-hydroxy-6-hydroxymethyl-7,8-dihydropteridine diphosphate and 4-aminobenzoate
Step 1 of 2: dihydropteroate synthase (EC 2.5.1.15). Genes: folP (B1992_07975, A0A7V8GML0)
  (7,8-dihydropterin-6-yl)methyl diphosphate + 4-aminobenzoate = 7,8-dihydropteroate + diphosphate [RHEA:19949]
Step 2 of 2: tetrahydrofolate synthase (EC 6.3.2.17); dihydrofolate synthase (EC 6.3.2.12). Genes: B1992_12010 (A0A7V8K668)
  (6S)-5,6,7,8-tetrahydrofolyl-(gamma-L-Glu)(n) + L-glutamate + ATP = (6S)-5,6,7,8-tetrahydrofolyl-(gamma-L-Glu)(n+1) + ADP + phosphate + H(+) [RHEA:10580]
  7,8-dihydropteroate + L-glutamate + ATP = 7,8-dihydrofolate + ADP + phosphate + H(+) [RHEA:23584]
  10-formyltetrahydrofolyl-(gamma-L-Glu)(n) + L-glutamate + ATP = 10-formyltetrahydrofolyl-(gamma-L-Glu)(n+1) + ADP + phosphate + H(+) [RHEA:51904]
  (6R)-5,10-methylenetetrahydrofolyl-(gamma-L-Glu)(n) + L-glutamate + ATP = (6R)-5,10-methylenetetrahydrofolyl-(gamma-L-Glu)(n+1) + ADP + phosphate + H(+) [RHEA:51912]

Sub-pathway: 5,6,7,8-tetrahydrofolate from 7,8-dihydrofolate
Step 1 of 1: dihydrofolate reductase (EC 1.5.1.3). Genes: B1992_08260 (A0A7V8K7I1)
  (6S)-5,6,7,8-tetrahydrofolate + NADP(+) = 7,8-dihydrofolate + NADPH + H(+) [RHEA:15009]

Not placed at a step:
Other members. Genes: folK (B1992_14020, A0A7V8GK65), folK (B1992_13075, A0A7V8GKN0)
